Ectoine biosynthesis in Amycolatopsis xylanica

Class: Amine and polyamine biosynthesis. Proteins placed by automatic annotation (unreviewed entries).

Sub-pathway: L-ectoine from L-aspartate 4-semialdehyde
Step 1 of 3: diaminobutyrate--2-oxoglutarate transaminase (EC 2.6.1.76). Genes: SAMN05421504_102237 (A0A1H2YS62)
  L-2,4-diaminobutanoate + 2-oxoglutarate = L-aspartate 4-semialdehyde + L-glutamate [RHEA:11160]
Step 2 of 3: diaminobutyrate acetyltransferase (EC 2.3.1.178). Genes: ectA (SAMN05421504_102238, A0A1H2YRP7)
  L-2,4-diaminobutanoate + acetyl-CoA = (2S)-4-acetamido-2-aminobutanoate + CoA + H(+) [RHEA:16901]
Step 3 of 3: ectoine synthase (EC 4.2.1.108). Genes: ectC (SAMN05421504_102236, A0A1H2YS24)
  (2S)-4-acetamido-2-aminobutanoate = L-ectoine + H2O [RHEA:17281]
